Glycine biosynthesis in Bifidobacterium apousia

Class: Amino-acid biosynthesis. Proteins placed by automatic annotation (unreviewed entries).

Sub-pathway: glycine from L-serine
Step 1 of 1: glycine hydroxymethyltransferase (EC 2.1.2.1). Genes: glyA (FPK30_07970, A0A556R154)
  (6R)-5,10-methylene-5,6,7,8-tetrahydrofolate + glycine + H2O = (6S)-5,6,7,8-tetrahydrofolate + L-serine [RHEA:15481]
